EMBL GEMs Desnuesiella massiliensis mt10: Transport, extracellular
Organism: Desnuesiella massiliensis mt10
39 reactions and 18 genes.
The model file names no subsystems; reactions are grouped by the subsystem or pathway that their identifiers have in BiGG, VMH, KEGG or MetaCyc, so a group may be only a fragment of its pathway.

- Acetoacetate [extracellular space] + H+ [extracellular space] <=> Acetoacetate [cytosol] + H+ [cytosol]. Acetoacetate transport via proton symport, no gene assigned.
- Acetaldehyde [extracellular space] <=> Acetaldehyde [cytosol]. Acetaldehyde reversible transport, spontaneous (no gene).
- L-Alanine [extracellular space] + H+ [extracellular space] <=> L-Alanine [cytosol] + H+ [cytosol]. L alanine reversible transport via proton symport, encoded by WP_055665418.1.
- L-Alanine [extracellular space] + Sodium [extracellular space] => L-Alanine [cytosol] + Sodium [cytosol]. Alanine-Sodium symporter, encoded by WP_055665418.1.
- D Arabinose [extracellular space] <=> D Arabinose [cytosol]. D arabinose reversible transport, no gene assigned.
- L-Arginine [extracellular space] + H+ [extracellular space] => L-Arginine [cytosol] + H+ [cytosol]. L arganine reversible transport via proton symport, encoded by WP_055665905.1.
- Benzoate [extracellular space] <=> Benzoate [cytosol]. Benzoate transport (diffusion), spontaneous (no gene).
- 1,5-Diaminopentane [cytosol] + H+ [extracellular space] + L-Lysine [extracellular space] => H+ [cytosol] + L-Lysine [cytosol] + 1,5-Diaminopentane [extracellular space]. Lysine/Cadaverine antiporter, no gene assigned.
- CO2 [extracellular space] <=> CO2 [cytosol]. CO2 transporter via diffusion, spontaneous (no gene).
- H+ [extracellular space] + D-Lactate [extracellular space] <=> H+ [cytosol] + D-Lactate [cytosol]. D lactate transport via proton symport, no gene assigned.
- ATP [cytosol] + H2O [cytosol] + Deoxyribose [extracellular space] => ADP [cytosol] + H+ [cytosol] + Phosphate [cytosol] + Deoxyribose [cytosol]. Deoxyribose transport via ABC system, no gene assigned.
- Ethanolamine [extracellular space] <=> Ethanolamine [cytosol]. Ethanolamine transport via diffusion  extracellular, no gene assigned.
- L-Fucose [extracellular space] + H+ [extracellular space] <=> L-Fucose [cytosol] + H+ [cytosol]. L-fucose transport via proton symport, no gene assigned.
- Fumarate [extracellular space] + 3 H+ [extracellular space] => Fumarate [cytosol] + 3 H+ [cytosol]. Fumarate transport via proton symport (3 H), encoded by WP_055669462.1.
- D-Glucose [extracellular space] + H+ [extracellular space] => D-Glucose [cytosol] + H+ [cytosol]. D-glucose transport in via proton symport, encoded by WP_055669656.1.
- Glycolate [extracellular space] + H+ [extracellular space] <=> Glycolate [cytosol] + H+ [cytosol]. Glycolate transport via proton symport, reversible, no gene assigned.
- Glycerol [cytosol] <=> Glycerol [extracellular space]. Glycerol transport via channel, encoded by WP_055669180.1.
- Glycine [extracellular space] + H+ [extracellular space] <=> Glycine [cytosol] + H+ [cytosol]. Glycine reversible transport via proton symport, encoded by WP_055665418.1.
- Guanine [extracellular space] + H+ [extracellular space] => Guanine [cytosol] + H+ [cytosol]. Guanine reversible transport via proton symport, encoded by WP_055665893.1.
- H2O [extracellular space] <=> H2O [cytosol]. H2O transport via diffusion, spontaneous (no gene).
- Hydrogen sulfide [extracellular space] <=> Hydrogen sulfide [cytosol]. H2St, spontaneous (no gene).
- H+ [extracellular space] + Hypoxanthine [extracellular space] => H+ [cytosol] + Hypoxanthine [cytosol]. Hypoxanthine reversible transport via proton symport, encoded by WP_055665893.1.
- H+ [extracellular space] + Potassium [extracellular space] => H+ [cytosol] + Potassium [cytosol]. Potassium reversible transport  via proton symport, encoded by WP_055667602.1.
- H+ [extracellular space] + Lactose [extracellular space] <=> H+ [cytosol] + Lactose [cytosol]. Lactose transport via proton symport, encoded by WP_055668962.1.
- H+ [extracellular space] + D-Mannose [extracellular space] => H+ [cytosol] + D-Mannose [cytosol]. D mannose transport in via proton symport, encoded by WP_055669656.1.
- H+ [extracellular space] + Melibiose [extracellular space] => H+ [cytosol] + Melibiose [cytosol]. Melibiose transport in via symport, encoded by WP_055666727.1.
- Methanol [extracellular space] <=> Methanol [cytosol]. Methanol diffusion, no gene assigned.
- Sodium [cytosol] + H+ [extracellular space] => H+ [cytosol] + Sodium [extracellular space]. Sodium proton antiporter  HNA is 11, encoded by WP_055668079.1 or WP_055668080.1 or WP_055668083.1 or WP_055668084.1 or WP_055668425.1.
- Ammonium [extracellular space] <=> Ammonium [cytosol]. Ammonia reversible transport, spontaneous (no gene).
- Nitric oxide [extracellular space] <=> Nitric oxide [cytosol]. NO transport (diffusion), no gene assigned.
- O2 [extracellular space] <=> O2 [cytosol]. O2 transport  diffusion, spontaneous (no gene).
- Sodium [extracellular space] + (R)-Pantothenate [extracellular space] <=> Sodium [cytosol] + (R)-Pantothenate [cytosol]. Pantothenate sodium symporter, no gene assigned.
- Ornithine [cytosol] + Putrescine [extracellular space] <=> Putrescine [cytosol] + Ornithine [extracellular space]. Putrescine/ornithine antiporter, encoded by WP_055669820.1.
- Sodium [extracellular space] + L-Serine [extracellular space] => Sodium [cytosol] + L-Serine [cytosol]. L-serine via sodium symport, encoded by WP_055665312.1.
- Spermidine [cytosol] + H+ [extracellular space] => H+ [cytosol] + Spermidine [extracellular space]. Spermidine transport out via proton antiport, encoded by WP_055668824.1.
- H+ [extracellular space] + Succinate [extracellular space] <=> H+ [cytosol] + Succinate [cytosol]. Succinate transport via proton symport, encoded by WP_055669495.1.
- H+ [extracellular space] + Thiamin [extracellular space] => H+ [cytosol] + Thiamin [cytosol]. Thiamine transport in via proton symport, no gene assigned.
- Sodium [extracellular space] + L-Threonine [extracellular space] => Sodium [cytosol] + L-Threonine [cytosol]. L-threonine  via sodium symport, encoded by WP_055665312.1.
- Urea [extracellular space] <=> Urea [cytosol]. Urea transport via facilitate diffusion, no gene assigned.